AGORA2 Dorea longicatena ERR1203969: Biotin metabolism
Organism: Dorea longicatena ERR1203969
3 reactions and 5 genes.

- Holocarboxylase (biotin covalent bound to Lys residue of apoC) + ATP + Bicarbonate -> ADP + Carboxybiotin-carboxyl-carrier protein + proton + hydrogenphosphate in the cytosol. biotin-carboxyl-carrier-protein:carbon-dioxide ligase (ADP-forming), encoded by ERR1203969.contigs.RAST.CDS.2753 and unknown gene and ERR1203969.contigs.RAST.CDS.2755 and ERR1203969.contigs.RAST.CDS.1329.
- ATP + Carbon dioxide + 7,8-Diaminononanoate -> ADP + Dethiobiotin + 3 proton + hydrogenphosphate in the cytosol. dethiobiotin synthase (EC 6.3.3.3), encoded by ERR1203969.contigs.RAST.CDS.368. MetaNetX MNXR1455.
- S-Adenosyl-L-methionine + Dethiobiotin + Sulfur -> Biotin + 5-Deoxyadenosine + proton + L-methionine in the cytosol. Biotin synthase (EC 2.8.1.6), encoded by ERR1203969.contigs.RAST.CDS.2200. MetaNetX MNXR81823.

Genes: ERR1203969.contigs.RAST.CDS.2753, ERR1203969.contigs.RAST.CDS.2755, ERR1203969.contigs.RAST.CDS.1329, ERR1203969.contigs.RAST.CDS.2200, ERR1203969.contigs.RAST.CDS.368